Organism: Linum usitatissimum
Source: FlaxCyc enzyme list, placed on PMN pathways by enzyme name (computationally predicted pathway/genome database)

Reactions in order:
1. 2 siderophore-bound Fe(III) + NADH => 2 siderophore-bound Fe(II) + NAD+ + H+ (EC 1.16.1.7)
   enzyme: ferric-chelate reductase (NADH), encoded by LUS10036379.G, LUS10036381.G, LUS10014957.G, LUS10039268.G, LUS10012160.G, LUS10012161.G, LUS10027507.G, LUS10007586.G, LUS10019488.G
2. a siderophore-bound Fe(II) + H+ => a siderophore + Fe2+ (spontaneous)
3. 2 Fe2+ [out] => 2 Fe2+ [in] (location: extracellular space to cytosol)
   no enzyme is linked to this step in the database

Genes (9): LUS10036379.G, LUS10036381.G, LUS10014957.G, LUS10039268.G, LUS10012160.G, LUS10012161.G, LUS10027507.G, LUS10007586.G, LUS10019488.G

Pathway name: iron reduction and absorption

Identifier: PWY-5934
Synonyms: Fe(III)-reduction; Fe(II) transport; Fe(III)-chelation and Fe(II) transport; strategy I iron uptake
Pathway class: Iron Metabolism
Evidence in the reference record: experimental
References: PMID 10067892, 11389759, 12084823

Summary (from the reference record of this pathway):
Iron deficiency effects all aspects of plant development especially photosynthesis, respiration, and growth processes. Though abundant in soil iron is frequently in an insoluble form and consequently plants have evolved several tightly regulated strategies to absorb this vital micronutrient. Chelation of Fe3+ by secreted molecules from the plant roots is one such strategy [PMID 17449639]. Under low Fe conditions an iron chelate reductase is induced wich reduce the Fe3+ to Fe2+. This is then taken into the plant by Fe-regulated transporters in the roots, this mechanism is wide spread in non graminaceous plants.
